Organism: Parerythrobacter jejuensis. Proteins placed by automatic annotation (unreviewed entries).

Member: UDP-glucose 4-epimerase (EC 5.1.3.2). Genes: galE (GRI94_01645, A0A845AM23)
  UDP-alpha-D-glucose = UDP-alpha-D-galactose [RHEA:22168]

Pathway: galactose metabolism (carbohydrate metabolism) in Parerythrobacter jejuensis.
